Organism: Leptolinea tardivitalis. Proteins placed by automatic annotation (unreviewed entries).

Sub-pathway: dUMP from dCTP (dUTP route)
Step 1 of 2: dCTP deaminase (EC 3.5.4.13). Genes: dcd (ADM99_10225, A0A0P6XK43)
  dCTP + H2O + H(+) = dUTP + NH4(+) [RHEA:22680]

Pathway: dUMP biosynthesis (pyrimidine metabolism) in Leptolinea tardivitalis.
